Haemophilus influenzae biotype aegyptius HE40/F3043
===================================================

Carbohydrate-active enzymes of this genome, by CAZy family (locus or protein name [GenBank protein]).
Taxonomy ID: 725
Lineage: cellular organisms; Bacteria; Pseudomonadati; Pseudomonadota; Gammaproteobacteria; Pasteurellales; Pasteurellaceae; Haemophilus; Haemophilus influenzae
Glycoside Hydrolases (GH) in 7 proteins; GlycosylTransferases (GT) in 26 proteins; Carbohydrate Esterases (CE) in 2 proteins; Carbohydrate-Binding Modules (CBM) in 2 proteins

GH3 (1): F1541_00990 (NagZ) [QEQ57982.1]
GH23 (2): F1541_02010 (MltC) [QEQ58124.1]; F1541_05470 (MltF) [QEQ58616.1]
GH24 (1): F1541_06175 [QEQ58724.1]
GH102 (1): F1541_06290 (MltA) [QEQ58744.1]
GH108 (1): F1541_10000 [QEQ59288.1]
GHnc (1): F1541_03915 (MltG) [QEQ58392.1]
GT2 (3): F1541_01465 [QEQ58049.1]; F1541_06550 [QEQ58781.1]; F1541_06555 (fragment) [QEQ59356.1]
GT4 (1): F1541_06540 [QEQ58779.1]
GT8 (3): F1541_05490 (fragment) [QEQ58619.1]; F1541_05495 (fragment) [QEQ59354.1]; F1541_05330 [QEQ58595.1]
GT9 (3): F1541_09645 (WaaF) [QEQ59229.1]; F1541_05310 [QEQ58593.1]; F1541_03595 [QEQ58342.1]
GT19 (1): F1541_09865 (LpxB) [QEQ59266.1]
GT25 (4): F1541_01980 [QEQ58121.1]; F1541_02045 [QEQ58129.1]; F1541_06545 [QEQ58780.1]; F1541_03465 [QEQ59344.1]
GT28 (1): F1541_09525 (MurG) [QEQ59211.1]
GT30 (1): F1541_02735 [QEQ58227.1]
GT41 (1): F1541_09910 [QEQ59273.1]
GT42 (1): F1541_04790 [QEQ58524.1]
GT51 (1): F1541_06415 (MrcB) [QEQ58756.1]
GT52 (1): F1541_06535 [QEQ58778.1]
GT119 (1): F1541_00315 (RodA) [QEQ57881.1]
GT121 (1): F1541_01440 [QEQ58045.1]
GTnc (1): F1541_07875 (fragment) [QEQ59364.1]
GTnc+GT2 (1): F1541_06565 [QEQ58783.1]
CE9 (1): F1541_05975 (NagA) [QEQ58688.1]
CE11 (1): F1541_09495 (LpxC) [QEQ59205.1]
CBM50 (1): F1541_03030 (NlpD) [QEQ58264.1]
CBM50+CBM50 (1): F1541_00450 [QEQ57906.1]